Pathway: Ribosome - Streptococcus parauberis
KEGG pathway stk03010
Organism: Streptococcus parauberis (Prokaryotes > Bacteria > Bacilli > Streptococcus)
The steps and any description are KEGG's general ones. This genome's genes are matched to them by orthology.
Class: Genetic Information Processing > Translation

[Genes]
* STP_r01: 16S ribosomal RNA [K01977]
* STP_r04: 16S ribosomal RNA [K01977]
* STP_r09: 16S ribosomal RNA [K01977]
* STP_r12: 16S ribosomal RNA [K01977]
* STP_r15: 16S ribosomal RNA [K01977]
* STP_r02: 23S ribosomal RNA [K01980]
* STP_r05: 23S ribosomal RNA [K01980]
* STP_r08: 23S ribosomal RNA [K01980]
* STP_r11: 23S ribosomal RNA [K01980]
* STP_r14: 23S ribosomal RNA [K01980]
* STP_r03: 5S ribosomal RNA [K01985]
* STP_r06: 5S ribosomal RNA [K01985]
* STP_r07: 5S ribosomal RNA [K01985]
* STP_r10: 5S ribosomal RNA [K01985]
* STP_r13: 5S ribosomal RNA [K01985]
* rpsA (STP_0876): 30S ribosomal protein S1 [K02945]
* rpsB (STP_1769): 30S ribosomal protein S2 [K02967]
* rpsC (STP_0054): 30S ribosomal protein S3 [K02982]
* rpsD (STP_1839): 30S ribosomal protein S4 [K02986]
* rpsE (STP_0065): 30S ribosomal protein S5 [K02988]
* rpsF (STP_0147): 30S ribosomal protein S6 [K02990]
* rpsG (STP_1663): 30S ribosomal protein S7 [K02992]
* rpsH (STP_0062): 30S ribosomal protein S8 [K02994]
* rpsI (STP_1461): 30S ribosomal protein S9 [K02996]
* rpsJ (STP_0047): 30S ribosomal protein S10 [K02946]
* rpsK (STP_0073): 30S ribosomal protein S11 [K02948]
* rpsL (STP_1664): 30S ribosomal protein S12 [K02950]
* rpsM (STP_0072): 30S ribosomal protein S13 [K02952]
* STP_0061: 30S ribosomal protein S14 [K02954]
* rpsN (STP_1647): 30S ribosomal protein S14 [K02954]
* rpsO (STP_1471): 30S ribosomal protein S15 [K02956]
* rpsP (STP_0570): 30S ribosomal protein S16 [K02959]
* rpsQ (STP_0057): 30S ribosomal protein S17 [K02961]
* rpsR (STP_0149): 30S ribosomal protein S18 [K02963]
* rpsS (STP_0052): 30S ribosomal protein S19 [K02965]
* rpsT (STP_0792): 30S ribosomal protein S20 [K02968]
* rpsU (STP_0517): 30S ribosomal protein S21 [K02970]
* rplA (STP_0303): 50S ribosomal protein L1 [K02863]
* rplB (STP_0051): 50S ribosomal protein L2 [K02886]
* rplC (STP_0048): 50S ribosomal protein L3 [K02906]
* rplD (STP_0049): 50S ribosomal protein L4 [K02926]
* rplE (STP_0060): 50S ribosomal protein L5 [K02931]
* rplF (STP_0063): 50S ribosomal protein L6 [K02933]
* rplI (STP_1842): 50S ribosomal protein L9 [K02939]
* rplJ (STP_0613): 50S ribosomal protein L10 [K02864]
* rplK (STP_0302): 50S ribosomal protein L11 [K02867]
* rplL (STP_0614): 50S ribosomal protein L7/L12 [K02935]
* rplM (STP_1462): 50S ribosomal protein L13 [K02871]
* rplN (STP_0058): 50S ribosomal protein L14 [K02874]
* rplO (STP_0067): 50S ribosomal protein L15 [K02876]
* rplP (STP_0055): 50S ribosomal protein L16 [K02878]
* rplQ (STP_0075): 50S ribosomal protein L17 [K02879]
* rplR (STP_0064): 50S ribosomal protein L18 [K02881]
* rplS (STP_0458): 50S ribosomal protein L19 [K02884]
* rolT (STP_0543): 50S ribosomal protein L20 [K02887]
* rplU (STP_0555): 50S ribosomal protein L21 [K02888]
* rplV (STP_0053): 50S ribosomal protein L22 [K02890]
* rplW (STP_0050): 50S ribosomal protein L23 [K02892]
* rplX (STP_0059): 50S ribosomal protein L24 [K02895]
* rpmA (STP_0557): 50S ribosomal protein L27 [K02899]
* rpmB (STP_1423): 50S ribosomal protein L28 [K02902]
* rpmC (STP_0056): 50S ribosomal protein L29 [K02904]
* rpmD (STP_0066): 50S ribosomal protein L30 [K02907]
* rpmE2 (STP_0450): 50S ribosomal protein L31 [K02909]
* rpmF (STP_1819): 50S ribosomal protein L32 [K02911]
* STP_0326: 50S ribosomal protein L33 2 [K02913]
* rpmG (STP_1748): 50S ribosomal protein L33 [K02913]
* STP_1820: 50S ribosomal protein L33 [K02913]
* rpmH (STP_1684): 50S ribosomal protein L34 [K02914]
* romI (STP_0542): 50S ribosomal protein L35 [K02916]
* rpmJ (STP_0071): 50S ribosomal protein L36 [K02919]
